D-alanine biosynthesis in Antarcticibacterium arcticum

Class: Amino-acid biosynthesis. Proteins placed by automatic annotation (unreviewed entries).

Sub-pathway: D-alanine from L-alanine
Step 1 of 1: alanine racemase (EC 5.1.1.1). Genes: alr (FK178_12045, A0A5B8YK51)
  L-alanine = D-alanine [RHEA:20249]
